A KEGG organism pathway
Organism: Niabella soli (Prokaryotes > Bacteria > Bacteroidota > Niabella)
Derived from the reference map by orthology, which does not show that the pathway is active here.

## Genes
NIASO_08445: preprotein translocase subunit SecY [K03076]
NIASO_11150: elongation factor Tu [K03073]
NIASO_03985: preprotein translocase subunit SecG [K03075]
NIASO_06985: protein translocase subunit secD [K12257]
NIASO_02945: preprotein translocase subunit YajC [K03210]
NIASO_00130: hypothetical protein [K03217]
secA (NIASO_19200): preprotein translocase subunit SecA [K03070; EC 7.4.2.8]
NIASO_18265: signal recognition particle [K03106; EC 3.6.5.4]
NIASO_08915: cell division protein FtsY [K03110]
NIASO_08370: preprotein translocase [K03116]
NIASO_17840: preprotein translocase subunit TatC [K03118]
NIASO_01745: signal peptidase [K03100; EC 3.4.21.89]
NIASO_10575: peptidase A8 [K03101; EC 3.4.23.36]
NIASO_16800: peptidase A8 [K03101; EC 3.4.23.36]

Name of this pathway: Protein export - Niabella soli
KEGG pathway nso03060
Class: Genetic Information Processing > Folding, sorting and degradation

The protein export is the active transport of proteins from the cytoplasm to the exterior of the cell, or to the periplasmic compartment in Gram-negative bacteria. The sec dependent pathway is the general protein export system that transports newly synthesized proteins into or across the cell membrane. The translocation channel is formed from a conserved trimeric membrane protein complex, called the Sec61/SecY complex. The twin-arginine translocation (Tat) pathway is another protein transport system that transports folded proteins in bacteria, archaea, and chloroplasts. Many Tat systems comprise three functionally different membrane proteins, TatA, TatB, and TatC, but TatA and TatE seem to have overlapping functions, with TatA having by far the more important role.
